Vitamin B6 metabolism in Campylobacter fetus subsp venerealis NCTC 10354
Subsystem of AGORA2 Campylobacter fetus subsp venerealis NCTC 10354, a genome-scale metabolic model of Campylobacter fetus subsp venerealis NCTC 10354, version 2.01. It holds 9 reactions and 11 genes.

reaction | equation | compartment | EC | gene rule | PMID
E4PD: Erythrose 4-phosphate dehydrogenase | D-Erythrose 4-phosphate + H2O + NAD+ ⇌ 4-Phospho-D-erythronate + 2 H+ + NADH | cytosol | 1.2.1.72 | 983328.4.1615.peg or 983328.4.1616.peg | -
PERD: Erythronate 4-phosphate (4per) dehydrogenase | 4-Phospho-D-erythronate + NAD+ ⇌ H+ + NADH + 2-Oxo-3-hydroxy-4-phosphobutanoate | cytosol | 1.1.1.290 | 983328.4.1431_4.peg | -
OHPBAT: O-Phospho-4-hydroxy-L-threonine:2-oxoglutarate aminotransferase | L-glutamate + 2-Oxo-3-hydroxy-4-phosphobutanoate ⇌ 2-Oxoglutarate + O-Phospho-4-hydroxy-L-threonine | cytosol | 2.6.1.52 | 983328.4.324.peg | -
4HTHRS: 4-Hydroxy-L-threonine synthase | H2O + O-Phospho-4-hydroxy-L-threonine → 4-Hydroxy-L-threonine + phosphate | cytosol | 4.2.3.1 | WP_024305189.1 or CFV354_RS05690 | -
PHTHRDH: NAD-dependent threonine 4-phosphate dehydrogenase | NAD+ + O-Phospho-4-hydroxy-L-threonine ⇌ 2-Amino-3-oxo-4-phosphonooxybutyrate + H+ + NADH | cytosol | 1.1.1.262 | 983328.4.785_6.peg | -
AMOPBHL: 4-hydroxythreonine-4-phosphate dehydrogenase | 2-Amino-3-oxo-4-phosphonooxybutyrate + H+ → 3-Amino-2-oxopropyl phosphate + CO2 | cytosol | 1.1.1.262 | CFV354_RS03705 or WP_002849081.1 | -
PDX5PSYN: pyridoxine 5-phosphate synthase | 3-Amino-2-oxopropyl phosphate + 1-deoxy-D-xylulose 5-phosphate → 2 H2O + H+ + Pyridoxine 5-phosphate + phosphate | cytosol | 2.6.99.2 | 983328.4.783.peg or 983328.4.784.peg | -
POTOR: 4-(phosphonooxy)threonine:NAD oxidoreductase | NAD+ + O-Phospho-4-hydroxy-L-threonine ⇌ 3-Amino-2-oxopropyl phosphate + CO2 + NADH | cytosol | - | CFV354_RS03705 or WP_002849081.1 | -
PLPS: Pyridoxine biosynthesis glutamine amidotransferase | Glyceraldehyde 3-phosphate + L-glutamine + D-ribulose 5-phosphate(2-) → L-glutamate + 3 H2O + H+ + phosphate + Pyridoxal 5-phosphate | cytosol | 2.4.2.- | - | -

Genes: WP_024305189.1, CFV354_RS05690, CFV354_RS03705, WP_002849081.1, 983328.4.1615.peg, 983328.4.1616.peg, 983328.4.324.peg, 983328.4.783.peg, 983328.4.784.peg, 983328.4.1431_4.peg, 983328.4.785_6.peg